Pathway: Ribosome - Euzebya pacifica
KEGG pathway euz03010
Organism: Euzebya pacifica (Prokaryotes > Bacteria > Actinomycetota > Euzebya)
Genes are placed on KEGG's reference pathway by orthology. The organism may not use every step.
Class: Genetic Information Processing > Translation

[Genes]
* DVS28_a4516: LSU ribosomal protein L1p (L10Ae) [K02863]
* DVS28_a4478: LSU ribosomal protein L16p (L10e) [K02878]
* DVS28_a1560: LSU ribosomal protein L27p [K02899]
* DVS28_a4591: LSU ribosomal protein L36p [K02919]
* DVS28_a4473: LSU ribosomal protein L5p (L11e) [K02931]
* DVS28_a4476: SSU ribosomal protein S17p (S11e) [K02961]
